Type II secretion/Type IV pili in Gemella haemolysans NCTC10459

Genome GCF_900638055.1 (Bacilli); 4 of 27 orthologous groups present.

- GspE, Type II secretion system/type IV pilus assembly ATPase GspE/PulE/PilB (COG2804): EL214_RS05160 (WP_224207483.1, 322 aa)
- GspF, Type II secretion system/type IV pilus membrane platform protein GspF/PulF/PilC (COG1459): EL214_RS05155 (WP_003145115.1, 349 aa)
- GspO, Type II secretion system/type IV prepilin peptidase GspO/PulO/PilD (COG1989): EL214_RS06785 (WP_040464485.1, 239 aa)
- FimV, Type IV pilus assembly protein FimV (COG3170): EL214_RS08475 (WP_162010647.1, 2125 aa)
Not found in this genome: EpsS (COG6003), FimT (COG4970), GspC (COG3031), GspD (COG1450), GspL (COG4972), GspM (COG3166), GspN (COG6001), GspO (COG2165), GspS (COG6002), ComE (COG4796), PulJ (COG4795), PilO (COG3167), PilA (COG4969), PilE (COG4968), PilF (COG3063), PilJ (COG6004), PilT (COG2805), PilV (COG4967), PilW (COG4966), PilX (COG4726), PilY1 (COG3419), PilX2 (COG6006), PilY2 (COG6005)
